One subsystem of Pseudomonas chlororaphis (jmcamza/biotech-strains-gems), a genome-scale metabolic model of Pseudomonas chlororaphis: 21 reactions and 26 genes.
The model file names no subsystems; reactions are grouped by the subsystem or pathway that their identifiers have in BiGG, VMH, KEGG or MetaCyc, so a group may be only a fragment of its pathway.

- L-Aspartate + GTP + IMP → N6-(1,2-Dicarboxyethyl)-AMP + GDP + 2 H+ + Phosphate in the cytosol. Adenylosuccinate synthase (EC 6.3.4.4), encoded by WP_009041907.1.
- N6-(1,2-Dicarboxyethyl)-AMP ⇌ AMP + Fumarate in the cytosol. Adenylsuccinate lyase (EC 4.3.2.2), encoded by WP_007929192.1.
- (S)-2-[5-Amino-1-(5-phospho-D-ribosyl)imidazole-4-carboxamido]succinate ⇌ 5-Amino-1-(5-Phospho-D-ribosyl)imidazole-4-carboxamide + Fumarate in the cytosol. Adenylosuccinate lyase (EC 4.3.2.2), encoded by WP_007929192.1.
- 10-Formyltetrahydrofolate + 5-Amino-1-(5-Phospho-D-ribosyl)imidazole-4-carboxamide ⇌ 5-Formamido-1-(5-phospho-D-ribosyl)imidazole-4-carboxamide + 5,6,7,8-Tetrahydrofolate in the cytosol. Phosphoribosylaminoimidazolecarboxamide formyltransferase (EC 2.1.2.3), encoded by WP_016703773.1.
- H2O + IMP ⇌ 5-Formamido-1-(5-phospho-D-ribosyl)imidazole-4-carboxamide in the cytosol. IMP cyclohydrolase (EC 3.5.4.10), encoded by WP_016703773.1.
- 10-Formyltetrahydrofolate + N1-(5-Phospho-D-ribosyl)glycinamide ⇌ N2-Formyl-N1-(5-phospho-D-ribosyl)glycinamide + H+ + 5,6,7,8-Tetrahydrofolate in the cytosol. Phosphoribosylglycinamide formyltransferase (EC 2.1.2.2), encoded by WP_007931465.1 or WP_009050271.1.
- ATP + N2-Formyl-N1-(5-phospho-D-ribosyl)glycinamide + L-Glutamine + H2O → ADP + 2-(Formamido)-N1-(5-phospho-D-ribosyl)acetamidine + L-Glutamate + H+ + Phosphate in the cytosol. Phosphoribosylformylglycinamidine synthase (EC 6.3.5.3), encoded by WP_038630666.1.
- ATP + 2-(Formamido)-N1-(5-phospho-D-ribosyl)acetamidine → ADP + 5-amino-1-(5-phospho-D-ribosyl)imidazole + 2 H+ + Phosphate in the cytosol. Phosphoribosylaminoimidazole synthase (EC 6.3.3.1), encoded by WP_038634283.1.
- L-Aspartate + Carbamoyl phosphate → N-Carbamoyl-L-aspartate + H+ + Phosphate in the cytosol. Aspartate carbamoyltransferase (EC 2.1.3.2), encoded by WP_038636103.1.
- (S)-Dihydroorotate + H2O ⇌ N-Carbamoyl-L-aspartate + H+ in the cytosol. Dihydroorotase (EC 3.5.2.3), encoded by WP_028683559.1 or WP_038634784.1 or WP_038635757.1.
- ATP + L-Glutamine + H2O + UTP → ADP + CTP + L-Glutamate + 2 H+ + Phosphate in the cytosol. CTP synthase (glutamine) (EC 6.3.4.2), encoded by WP_007924045.1 or WP_016704121.1.
- (S)-Dihydroorotate + O2 → Hydrogen peroxide + Orotate in the cytosol. Dihydoorotic acid dehydrogenase  irreversible (EC 1.3.99.11), encoded by WP_009047911.1.
- Orotidine 5'-phosphate + Diphosphate ⇌ Orotate + 5-Phospho-alpha-D-ribose 1-diphosphate in the cytosol. Orotate phosphoribosyltransferase (EC 2.4.2.10), encoded by WP_038635876.1.
- L-Glutamine + H2O + 5-Phospho-alpha-D-ribose 1-diphosphate → L-Glutamate + Diphosphate + 5-Phospho-beta-D-ribosylamine in the cytosol. Glutamine phosphoribosyldiphosphate amidotransferase (EC 2.4.2.14), encoded by WP_009048108.1.
- ATP + Glycine + 5-Phospho-beta-D-ribosylamine ⇌ ADP + N1-(5-Phospho-D-ribosyl)glycinamide + H+ + Phosphate in the cytosol. Phosphoribosylglycinamide synthase (EC 6.3.4.13), encoded by WP_009046769.1.
- ATP + Formate + N1-(5-Phospho-D-ribosyl)glycinamide → ADP + N2-Formyl-N1-(5-phospho-D-ribosyl)glycinamide + H+ + Phosphate in the cytosol. GAR transformylase-T (EC 2.1.2.-), encoded by WP_038630671.1.
- H2O + IMP + NAD+ → H+ + NADH + Xanthosine 5'-phosphate in the cytosol. IMP dehydrogenase (EC 1.1.1.205), encoded by WP_007930897.1 or WP_009050626.1 or WP_028684201.1 or WP_051673196.1.
- ATP + Ammonium + Xanthosine 5'-phosphate → AMP + GMP + 2 H+ + Diphosphate in the cytosol. GMP synthase (EC 6.3.5.2), encoded by WP_016704995.1.
- ATP + L-Glutamine + H2O + Xanthosine 5'-phosphate → AMP + L-Glutamate + GMP + 2 H+ + Diphosphate in the cytosol. GMP synthase (EC 6.3.5.2), encoded by WP_016703480.1 or WP_016704995.1.
- H+ + Orotidine 5'-phosphate → CO2 + UMP in the cytosol. Orotidine-5'-phosphate decarboxylase (EC 4.1.1.23), encoded by WP_038631083.1.
- 5-amino-1-(5-phospho-D-ribosyl)imidazole-4-carboxylate + L-Aspartate + ATP → (S)-2-[5-Amino-1-(5-phospho-D-ribosyl)imidazole-4-carboxamido]succinate + ADP + H+ + Phosphate in the cytosol. Phosphoribosylaminoimidazolesuccinocarboxamide synthase (EC 6.3.2.6), encoded by WP_038630839.1.

Genes: WP_007929192.1, WP_009041907.1, WP_016703773.1, WP_038636103.1, WP_007924045.1, WP_016704121.1, WP_009047911.1, WP_028683559.1, WP_038634784.1, WP_038635757.1, WP_007931465.1, WP_009050271.1, WP_038630671.1, WP_009048108.1, WP_016704995.1, WP_016703480.1, WP_007930897.1, WP_009050626.1, WP_028684201.1, WP_051673196.1, WP_038631083.1, WP_038635876.1, WP_009046769.1, WP_038634283.1, WP_038630839.1, WP_038630666.1

Subsystem: Purine and Pyrimidine Biosynthesis